Carbohydrate-active enzymes of one genome, by CAZy family (locus or protein name [GenBank protein]).
Glycoside Hydrolases (GH) in 29 proteins; GlycosylTransferases (GT) in 40 proteins; Polysaccharide Lyases (PL) in 2 proteins; Carbohydrate Esterases (CE) in 3 proteins; Auxiliary Activitys (AA) in 2 proteins; Carbohydrate-Binding Modules (CBM) in 15 proteins

GH3 (2): ACJJIE_03025 (NagZ) [XZZ40814.1]; ACJJIE_10635 [XZZ42277.1]
GH12 (1): ACJJIE_23110 [XZZ40274.1]
GH13 (4): ACJJIE_14290 [XZZ38598.1]; ACJJIE_14500 [XZZ38638.1]; ACJJIE_14510 [XZZ38640.1]; ACJJIE_14535 [XZZ38645.1]
GH16 (1): ACJJIE_23155 [XZZ40283.1]
GH16+CBM32+CBM32 (1): ACJJIE_23150 [XZZ40282.1]
GH18 (2): ACJJIE_21175 [XZZ39903.1]; ACJJIE_15780 [XZZ38886.1]
GH23 (7): ACJJIE_00485 [XZZ40330.1]; ACJJIE_22770 (MltF) [XZZ40208.1]; ACJJIE_20460 [XZZ39768.1]; ACJJIE_08265 [XZZ41827.1]; ACJJIE_02975 [XZZ40804.1]; ACJJIE_07510 [XZZ41680.1]; ACJJIE_15260 [XZZ38782.1]
GH23+CBM50+CBM50+CBM50 (1): ACJJIE_08730 [XZZ41919.1]
GH31 (1): ACJJIE_14495 [XZZ38637.1]
GH65 (1): ACJJIE_08040 [XZZ41782.1]
GH103 (2): ACJJIE_12380 (MltB) [XZZ38233.1]; ACJJIE_18390 [XZZ39378.1]
GH178 (1): ACJJIE_01375 [XZZ40506.1]
GH191 (1): ACJJIE_07260 [XZZ41630.1]
GHnc (2): ACJJIE_09815 [XZZ42115.1]; ACJJIE_15145 [XZZ38759.1]
GT1 (1): ACJJIE_10065 [XZZ42165.1]
GT2 (12): ACJJIE_22755 [XZZ40205.1]; ACJJIE_06380 [XZZ41460.1]; ACJJIE_17595 [XZZ39227.1]; ACJJIE_02845 [XZZ40781.1]; ACJJIE_17365 [XZZ39182.1]; ACJJIE_21055 [XZZ39880.1]; ACJJIE_17590 [XZZ39226.1]; ACJJIE_02835 [XZZ40779.1]; ACJJIE_02895 [XZZ40790.1]; ACJJIE_02880 (fragment) [XZZ40787.1]; ACJJIE_14800 [XZZ38695.1]; ACJJIE_06560 [XZZ41494.1]
GT2+GT2 (1): ACJJIE_21100 [XZZ39889.1]
GT4 (10): ACJJIE_01365 [XZZ40504.1]; ACJJIE_02870 [XZZ40786.1]; ACJJIE_21465 [XZZ39959.1]; ACJJIE_01130 [XZZ40457.1]; ACJJIE_01415 [XZZ40514.1]; ACJJIE_21060 [XZZ39881.1]; ACJJIE_14765 [XZZ38689.1]; ACJJIE_14805 [XZZ38696.1]; ACJJIE_03560 [XZZ42509.1]; ACJJIE_02865 [XZZ40785.1]
GT4+GT2 (1): ACJJIE_16810 [XZZ39072.1]
GT8 (1): ACJJIE_02295 [XZZ40677.1]
GT19 (1): ACJJIE_00750 (LpxB) [XZZ40382.1]
GT25 (1): ACJJIE_21785 [XZZ40022.1]
GT28 (1): ACJJIE_22395 (MurG) [XZZ40136.1]
GT30 (1): ACJJIE_14795 (WaaA) [XZZ38694.1]
GT51 (3): ACJJIE_04925 (PbpC) [XZZ41179.1]; ACJJIE_19315 (MrcB) [XZZ39556.1]; ACJJIE_18245 [XZZ39351.1]
GT107+GT107 (1): ACJJIE_21115 [XZZ39892.1]
GT119 (2): ACJJIE_22390 (FtsW) [XZZ40135.1]; ACJJIE_12385 (RodA) [XZZ38234.1]
GT121 (1): ACJJIE_14820 [XZZ38699.1]
GTnc (2): ACJJIE_21095 [XZZ39888.1]; ACJJIE_16815 [XZZ39073.1]
PL14 (1): ACJJIE_08670 [XZZ41908.1]
PLnc (1): ACJJIE_02205 [XZZ40660.1]
CE4 (1): ACJJIE_01295 [XZZ40490.1]
CE9 (1): ACJJIE_12090 (NagA) [XZZ38175.1]
CE11 (1): ACJJIE_22420 (LpxC) [XZZ40140.1]
AA10+CBM12+CBM12 (1): ACJJIE_08565 [XZZ41887.1]
AA10+CBM73 (1): ACJJIE_14015 (GbpA) [XZZ38544.1]
CBM2+CBM2 (1): ACJJIE_01135 [XZZ40458.1]
CBM5+CBM5+GH19 (1): ACJJIE_12800 [XZZ38310.1]
CBM13 (1): ACJJIE_08375 [XZZ41849.1]
CBM32 (1): ACJJIE_03510 [XZZ40908.1]
CBM32+CBM32 (1): ACJJIE_04240 [XZZ41048.1]
CBM48+GH13 (1): ACJJIE_13775 (PulA) [XZZ38496.1]
CBM50 (3): ACJJIE_18340 [XZZ39369.1]; ACJJIE_10550 [XZZ42260.1]; ACJJIE_17080 [XZZ39126.1]
CBM50+CBM50 (1): ACJJIE_11045 [XZZ42357.1]
CBM108 (1): ACJJIE_06310 [XZZ41446.1]

This is Microbulbifer sp. TRSA001.